Arachidonic acid metabolism in Anaeromassilibacillus sp. Marseille-P3371 / Clostridia bacterium UC5.1-1E11 (metagenomic species pangenome msp_0370)
Subsystem of Gut microbiome atlas model msp_0370, a genome-scale metabolic model of Anaeromassilibacillus sp. Marseille-P3371 / Clostridia bacterium UC5.1-1E11 (metagenomic species pangenome msp_0370). It holds 6 reactions.
The model file names no subsystems; reactions are grouped by the subsystem or pathway that their identifiers have in BiGG, VMH, KEGG or MetaCyc, so a group may be only a fragment of its pathway.

1. Glutathione: 5-HPETE oxidoreductase, EC 1.11.1.9
   2 GSH + 5(S)-HPETE => H2O + Oxidized glutathione + 5-HETE  (cytosol)

2. Glutathione: 15-HPETE oxidoreductase, EC 1.11.1.9
   2 GSH + 15(S)-HPETE => H2O + Oxidized glutathione + 15(S)-HETE  (cytosol)

3. 14,15-EET hydrolase, EC 3.3.2.10
   H2O + 14,15-EET => 14,15-DHET  (cytosol)

4. 11,12-EET hydrolase, EC 3.3.2.10
   H2O + 11,12-EET => 11,12-DHET  (cytosol)

5. 8,9-EET hydrolase, EC 3.3.2.10
   H2O + 8,9-EET => 8,9-DHET  (cytosol)

6. 5,6-EET hydrolase, EC 3.3.2.10
   H2O + 5,6-EET => 5,6-DHET  (cytosol)